2508289.5 (emmamglass/ProbioticsAndWomensHealth): genome-scale metabolic model of Pandoraea commovens
File 2508289.5.sbml in the GitHub repository emmamglass/ProbioticsAndWomensHealth.

The model has 1563 reactions, 1661 metabolites and 1838 genes. Metabolites by compartment: cytosol 1619, extracellular 42.
The model file names no subsystems; reactions are grouped by the subsystem or pathway that their identifiers have in BiGG, VMH, KEGG or MetaCyc, so a group may be only a fragment of its pathway.

Subsystems (reactions, genes):
- Reactions with no subsystem: 111, 265
- Purine metabolism: 90, 146
- Pyrimidine metabolism: 53, 67
- Arginine and proline metabolism: 44, 67
- Exchange and demand reactions: 43, 0
- Glycine, serine and threonine metabolism: 40, 64
- Transport: 37, 0
- Fatty acid biosynthesis: 36, 57
- Porphyrin and chlorophyll metabolism: 32, 53
- Phenylalanine metabolism: 30, 72
- Cysteine and methionine metabolism: 30, 48
- Metabolism of xenobiotics by cytochrome P450: 30, 32
- Glycolysis / Gluconeogenesis: 28, 76
- Benzoate degradation: 27, 58
- Ubiquinone and other terpenoid-quinone biosynthesis: 27, 52
- Tyrosine metabolism: 26, 32
- Tryptophan metabolism: 25, 43
- Aminobenzoate degradation: 25, 40
- Alanine, aspartate and glutamate metabolism: 24, 48
- Pentose phosphate pathway: 24, 42
- Glycerophospholipid metabolism: 24, 24
- Nicotinate and nicotinamide metabolism: 22, 42
- Fatty acid elongation: 21, 26
- Valine, leucine and isoleucine degradation: 21, 49
- Glyoxylate and dicarboxylate metabolism: 21, 60
- Phenylalanine, tyrosine and tryptophan biosynthesis: 19, 47
- Lipopolysaccharide biosynthesis: 19, 24
- Histidine metabolism: 18, 36
- Valine, leucine and isoleucine biosynthesis: 17, 24
- Pyruvate metabolism: 17, 45
- Amino sugar and nucleotide sugar metabolism: 17, 23
- Folate biosynthesis: 17, 17
- Pantothenate and CoA biosynthesis: 14, 25
- Vitamin B6 metabolism: 14, 16
- Xylene degradation: 14, 17
- One carbon pool by folate: 14, 16
- Lysine biosynthesis: 13, 28
- Drug metabolism - other enzymes: 13, 9
- Chlorocyclohexane and chlorobenzene degradation: 13, 19
- Citrate cycle (TCA cycle): 13, 29
- Propanoate metabolism: 12, 23
- Naphthalene degradation: 12, 21
- Fructose and mannose metabolism: 12, 17
- Starch and sucrose metabolism: 12, 15
- Glutathione metabolism: 12, 25
- Biosynthesis of unsaturated fatty acids: 11, 27
- Steroid hormone biosynthesis: 11, 3
- Toluene degradation: 10, 16
- Fatty Acid Degradation: 10, 60
- beta-Alanine metabolism: 10, 36
- Terpenoid backbone biosynthesis: 10, 10
- Butanoate metabolism: 10, 9
- Sulfur metabolism: 10, 28
- Thiamine metabolism: 10, 13
- Limonene and pinene degradation: 9, 28
- Glycerolipid metabolism: 9, 21
- Riboflavin metabolism: 9, 14
- Nitrogen metabolism: 8, 18
- Fluorobenzoate degradation: 8, 9
- Drug metabolism - cytochrome P450: 8, 32
- Chloroalkane and chloroalkene degradation: 8, 24
- Polycyclic aromatic hydrocarbon degradation: 8, 8
- Methane metabolism: 8, 10
- Lysine degradation: 8, 11
- Ascorbate and aldarate metabolism: 7, 15
- Glucosinolate biosynthesis: 7, 6
- Selenocompound metabolism: 7, 33
- Streptomycin biosynthesis: 6, 14
- Primary bile acid biosynthesis: 6, 5
- Peptidoglycan biosynthesis: 6, 13
- Biotin metabolism: 6, 9
- Cyanoamino acid metabolism: 6, 10
- Phosphonate and phosphinate metabolism: 6, 10
- Taurine and hypotaurine metabolism: 5, 8
- Nitrotoluene degradation: 5, 5
- Biosynthesis of type II polyketide products: 5, 3
- C5-Branched dibasic acid metabolism: 5, 12
- Ethylbenzene degradation: 5, 6
- Caprolactam degradation: 4, 17
- Geraniol degradation: 4, 15
- Inositol phosphate metabolism: 4, 6
- Steroid degradation: 4, 7
- Penicillin and cephalosporin biosynthesis: 4, 7
- Pentose and glucuronate interconversions: 4, 15
- D-Arginine and D-ornithine metabolism: 4, 2
- Steroid biosynthesis: 4, 3
- Ether lipid metabolism: 4, 5
- D-Glutamine and D-glutamate metabolism: 4, 7
- Carotenoid biosynthesis: 3, 3
- Carbon fixation in photosynthetic organisms: 3, 8
- fatty acid beta-oxidation II (peroxisome): 3, 15
- Synthesis and degradation of ketone bodies: 3, 10
- Styrene degradation: 3, 10
- Galactose metabolism: 3, 8
- D-Alanine metabolism: 3, 4
- Phenylpropanoid biosynthesis: 3, 4
- alpha-Linolenic acid metabolism: 3, 4
- Sphingolipid metabolism: 3, 5
- Biosynthesis of 12-, 14- and 16-membered macrolides: 3, 1
- Arachidonic acid metabolism: 3, 5
- Monoterpenoid biosynthesis: 3, 1
- molybdenum cofactor biosynthesis: 2, 9
- Atrazine degradation: 2, 1
- Aminoacyl-tRNA biosynthesis: 2, 5
- Sesquiterpenoid and triterpenoid biosynthesis: 2, 3
- Carbon fixation pathways in prokaryotes: 2, 3
- Butirosin and neomycin biosynthesis: 2, 5
- Novobiocin biosynthesis: 2, 2
- unsaturated, even numbered fatty acid beta-oxidation: 1, 9
- superpathway of cytosolic glycolysis (plants), pyruvate dehydrogenase and TCA cycle: 1, 4
- Biosynthesis of ansamycins: 1, 5
- beta-alanine biosynthesis II: 1, 12
- Kdo transfer to lipid IVA III (Chlamydia): 1, 3
- glycerol degradation V: 1, 1
- Retinol metabolism: 1, 9
- Dioxin degradation: 1, 4
- itaconate biosynthesis II: 1, 1
- Glycosphingolipid biosynthesis - ganglio series: 1, 2
- enterobacterial common antigen biosynthesis: 1, 2
- sulfide oxidation III (persulfide dioxygenase): 1, 3
- pyruvate fermentation to acetate and lactate I: 1, 9
- S-methyl-5'-thioadenosine degradation III: 1, 2
- cyanate degradation: 1, 6
- N-Glycan biosynthesis: 1, 2
- benzoyl-CoA degradation I (aerobic): 1, 3
- gallate degradation II: 1, 2
- superpathway of (Kdo)2-lipid A biosynthesis: 1, 2
- citrate lyase activation: 1, 1
- polymyxin resistance: 1, 1
- Lipoic acid metabolism: 1, 2
- superpathway of seleno-compound metabolism: 1, 3
- acetyl-CoA fermentation to butanoate II: 1, 2
- Bisphenol degradation: 1, 1
- 4-hydroxyphenylacetate degradation: 1, 1
- Polyketide sugar unit biosynthesis: 1, 1
- iron reduction and absorption: 1, 0
- L-leucine degradation I: 1, 0
- L-lysine biosynthesis I: 1, 0

Biomass reaction Biomass Reaction: 0.4 Protein biosynthesis + 0.15 RNA transcription + 0.05 DNA replication + 0.05 Lipid + 0.2 Cofactor Pool + 20 H2O + 20 ATP => Biomass + 20 ADP + 20 Phosphate